Organism: Pisum sativum
Source: MapMan bin assignment (PLAZA 5.0)

Genes assigned to this bin (3):
- Psat3g175280
- Psat5g160080
- Psat5g160160

MapMan bin: RNA biosynthesis > RNA polymerase II-dependent transcription > transcription co-activation > MEDIATOR complex > middle module > component MED21
Identifier: 15.3.4.4.2.5
Parent bin: RNA biosynthesis > RNA polymerase II-dependent transcription > transcription co-activation > MEDIATOR complex > middle module
